MapMan bin: Cell cycle organisation > DNA replication > elongation > DNA-tracking platform > PCNA sliding clamp loader complex > component RFC1
Species: Durio zibethinus
Database: MapMan bin assignment (PLAZA 5.0)
Identifier: 13.2.3.4.2.1
Parent bin: Cell cycle organisation > DNA replication > elongation > DNA-tracking platform > PCNA sliding clamp loader complex

Genes assigned to this bin (1):
- Duzib114G0826
